Chorismate biosynthesis in Bordetella genomosp. 11

Class: Metabolic intermediate biosynthesis. Proteins placed by automatic annotation (unreviewed entries).

Sub-pathway: chorismate from D-erythrose 4-phosphate and phosphoenolpyruvate
Step 1 of 7: 3-deoxy-7-phosphoheptulonate synthase (EC 2.5.1.54). Genes: CAL28_18675 (A0A261UIZ1), CAL28_20180 (A0A261UJP6)
  D-erythrose 4-phosphate + phosphoenolpyruvate + H2O = 7-phospho-2-dehydro-3-deoxy-D-arabino-heptonate + phosphate [RHEA:14717]
Step 2 of 7: 3-dehydroquinate synthase (EC 4.2.3.4). Genes: aroB (CAL28_28865, A0A261UMJ9)
  7-phospho-2-dehydro-3-deoxy-D-arabino-heptonate = 3-dehydroquinate + phosphate [RHEA:21968]
Step 3 of 7: 3-dehydroquinate dehydratase (EC 4.2.1.10). Genes: aroQ (CAL28_25385, A0A261ULH5), aroQ (CAL28_03490, A0A261V0F5)
  3-dehydroquinate = 3-dehydroshikimate + H2O [RHEA:21096]
Step 4 of 7: shikimate dehydrogenase (NADP(+)) (EC 1.1.1.25). Genes: CAL28_17315 (A0A261UJP0), aroE (CAL28_25440, A0A261UM97), CAL28_03195 (A0A261V0Q6)
  shikimate + NADP(+) = 3-dehydroshikimate + NADPH + H(+) [RHEA:17737]
Step 5 of 7: shikimate kinase (EC 2.7.1.71). Genes: aroK (CAL28_28870, A0A261UML3)
  shikimate + ATP = 3-phosphoshikimate + ADP + H(+) [RHEA:13121]
Step 6 of 7: 3-phosphoshikimate 1-carboxyvinyltransferase (EC 2.5.1.19). Genes: aroA (CAL28_19795, A0A261UHY0)
  3-phosphoshikimate + phosphoenolpyruvate = 5-O-(1-carboxyvinyl)-3-phosphoshikimate + phosphate [RHEA:21256]
Step 7 of 7: chorismate synthase (EC 4.2.3.5). Genes: aroC (CAL28_10890, A0A261UDI1)
  5-O-(1-carboxyvinyl)-3-phosphoshikimate = chorismate + phosphate [RHEA:21020]
